L-serine biosynthesis in Iodobacter ciconiae

Class: Amino-acid biosynthesis. Proteins placed by automatic annotation (unreviewed entries).

Sub-pathway: L-serine from 3-phospho-D-glycerate
Step 2 of 3: phosphoserine transaminase (EC 2.6.1.52). Genes: serC (EJO50_05570, A0A3S8ZRF3)
  O-phospho-L-serine + 2-oxoglutarate = 3-phosphooxypyruvate + L-glutamate [RHEA:14329]
  4-(phosphooxy)-L-threonine + 2-oxoglutarate = (R)-3-hydroxy-2-oxo-4-phosphooxybutanoate + L-glutamate [RHEA:16573]
Step 3 of 3: phosphoserine phosphatase (EC 3.1.3.3). Genes: serB (EJO50_08805, A0A3S8ZSZ5)
  O-phospho-L-serine + H2O = L-serine + phosphate [RHEA:21208]
  O-phospho-D-serine + H2O = D-serine + phosphate [RHEA:24873]
